Organism: Tenacibaculum aiptasiae. Proteins placed by automatic annotation (unreviewed entries).

Member: dTDP-4-dehydrorhamnose 3,5-epimerase (EC 5.1.3.13). Genes: rfbC (F7018_17340, A0A7J5A6X6)
  dTDP-4-dehydro-6-deoxy-alpha-D-glucose = dTDP-4-dehydro-beta-L-rhamnose [RHEA:16969]
Member: dTDP-4-dehydrorhamnose reductase (EC 1.1.1.133). Genes: rfbD (F7018_17345, A0A7J5A6V6)
  dTDP-beta-L-rhamnose + NADP(+) = dTDP-4-dehydro-beta-L-rhamnose + NADPH + H(+) [RHEA:21796]

Pathway: dTDP-L-rhamnose biosynthesis (carbohydrate biosynthesis) in Tenacibaculum aiptasiae.
